Histidine metabolism in Methanobacterium lacus
Subsystem of KBase model GCF_000191585.1, a genome-scale metabolic model of Methanobacterium lacus. It holds 10 reactions and 10 genes.
The model file names no subsystems; reactions are grouped by the subsystem or pathway that their identifiers have in BiGG, VMH, KEGG or MetaCyc, so a group may be only a fragment of its pathway.

1. 5-Amino-2-oxopentanoate:2-oxoglutarate aminotransferase (rxn02320_c0), EC 2.6.1.9
   2-Oxoglutarate + L-histidinol-phosphate ⇌ L-Glutamate + imidazole acetol-phosphate  (cytosol)
   Genes: hisC and METBO_RS03010
   KEGG R03243

2. 1-(5-phospho-D-ribosyl)-ATP:diphosphate phospho-alpha-D-ribosyl-transferase (rxn00789_c0), EC 2.4.2.17
   ATP + PRPP → PPi + H+ + Phosphoribosyl-ATP  (cytosol)
   Genes: hisG and hisG
   KEGG R01071

3. Phosphoribosyl-ATP pyrophosphohydrolase (rxn02834_c0), EC 3.6.1.31
   H2O + Phosphoribosyl-ATP → PPi + 2 H+ + Phosphoribosyl-AMP  (cytosol)
   Genes: hisE and hisI
   KEGG R04035

4. 1-(5-phospho-D-ribosyl)-AMP 1,6-hydrolase (rxn02835_c0), EC 3.5.4.19
   H2O + Phosphoribosyl-AMP ⇌ phosphoribosylformiminoaicar-phosphate  (cytosol)
   Genes: hisE and hisI
   KEGG R04037

5. N-(5'-Phospho-D-ribosylformimino)-5-amino-1- (5''-phospho-D-ribosyl)-4-imidazolecarboxamide ketol-isomerase (rxn03175_c0), EC 5.3.1.16
   H+ + phosphoribosylformiminoaicar-phosphate ⇌ phosphoribulosylformimino-AICAR-phosphate  (cytosol)
   Genes: hisA
   KEGG R04640

6. Imidazole-glycerol-3-phosphate synthase (rxn03135_c0), EC 2.4.2.-, 4.1.3.-, 4.3.2.10
   L-Glutamine + phosphoribulosylformimino-AICAR-phosphate → L-Glutamate + 2 H+ + D-erythro-imidazol-glycerol-phosphate + AICAR  (cytosol)
   Genes: hisH and hisF
   KEGG R04558

7. D-erythro-1-(Imidazol-4-yl)glycerol 3-phosphate hydro-lyase (rxn02473_c0), EC 4.2.1.19
   D-erythro-imidazol-glycerol-phosphate → H2O + imidazole acetol-phosphate  (cytosol)
   Genes: hisB
   KEGG R03457

8. L-Histidinol-phosphate phosphohydrolase (rxn02160_c0), EC 3.1.3.15
   H2O + L-histidinol-phosphate → Phosphate + L-Histidinol  (cytosol)
   KEGG R03013

9. L-Histidinol:NAD+ oxidoreductase (rxn02159_c0), EC 1.1.1.23
   NAD + L-Histidinol ⇌ NADH + H+ + L-Histidinal  (cytosol)
   Genes: hisD
   KEGG R03012

10. L-Histidinal:NAD+ oxidoreductase (rxn00863_c0), EC 1.1.1.23
   H2O + NAD + L-Histidinal → NADH + 2 H+ + L-Histidine  (cytosol)
   Genes: hisD
   KEGG R01163